# Cell cycle organisation > mitosis and meiosis > meiotic recombination > meiotic initiation > transcription factor (MMD1/DUET)

Organism: Punica granatum
Source: MapMan bin assignment (PLAZA 5.0)

Genes assigned to this bin (1):
- PGR042G2215

Identifier: 13.3.5.1.3
Parent bin: Cell cycle organisation > mitosis and meiosis > meiotic recombination > meiotic initiation
